# Lipoic acid metabolism - Corynebacterium pyruviciproducens
KEGG pathway cpyr00785
Organism: Corynebacterium pyruviciproducens (Prokaryotes > Bacteria > Actinomycetota > Corynebacterium)
The steps and any description are KEGG's general ones. This genome's genes are matched to them by orthology.
Class: Metabolism > Metabolism of cofactors and vitamins

Pyruvate oxidation, pyruvate => acetyl-CoA (module M00307, complete in this genome)
(1) Pyruvate + Thiamin diphosphate => 2-(alpha-Hydroxyethyl)thiamine diphosphate. Pyruvate + Thiamin diphosphate <=> 2-(alpha-Hydroxyethyl)thiamine diphosphate + CO2 (R00014, EC 1.2.4.1). Catalysed by pyruvate dehydrogenase E1 component: aceE (CYJ47_03650).
(2) 2-(alpha-Hydroxyethyl)thiamine diphosphate + Enzyme N6-(lipoyl)lysine <=> [Dihydrolipoyllysine-residue acetyltransferase] S-acetyldihydrolipoyllysine + Thiamin diphosphate (R03270, EC 1.2.4.1). Catalysed by pyruvate dehydrogenase E1 component: aceE.
(3) [Dihydrolipoyllysine-residue acetyltransferase] S-acetyldihydrolipoyllysine => Acetyl-CoA + Enzyme N6-(dihydrolipoyl)lysine. Acetyl-CoA + Enzyme N6-(dihydrolipoyl)lysine <=> CoA + [Dihydrolipoyllysine-residue acetyltransferase] S-acetyldihydrolipoyllysine (R02569, EC 2.3.1.12). Catalysed by pyruvate dehydrogenase E2 component (dihydrolipoyllysine-residue acetyltransferase): sucB (CYJ47_03940).
Alternative to steps 1-3: Pyruvate => Acetyl-CoA. Pyruvate + CoA + NAD+ <=> Acetyl-CoA + CO2 + NADH + H+ (R00209, EC 1.2.1.104). Catalysed by pyruvate dehydrogenase E1 component: aceE; dihydrolipoyl dehydrogenase: lpdA (CYJ47_10790); pyruvate dehydrogenase E2 component (dihydrolipoyllysine-residue acetyltransferase): sucB.
(4) Enzyme N6-(dihydrolipoyl)lysine <=> Enzyme N6-(lipoyl)lysine. Enzyme N6-(dihydrolipoyl)lysine + NAD+ <=> Enzyme N6-(lipoyl)lysine + NADH + H+ (R07618, EC 1.8.1.4). Catalysed by dihydrolipoyl dehydrogenase: lpdA.

Lipoic acid biosynthesis, plants and bacteria, octanoyl-ACP => dihydrolipoyl-E2/H (module M00881, complete in this genome)
(1) Octanoyl-[acp] => [Lipoyl-carrier protein E2]-N6-octanoyl-L-lysine. Octanoyl-[acp] + Lipoyl-carrier protein E2 <=> [Lipoyl-carrier protein E2]-N6-octanoyl-L-lysine + Acyl-carrier protein (R12427, EC 2.3.1.181). Catalysed by lipoyl(octanoyl) transferase: lipB (CYJ47_03915).
(2) [Lipoyl-carrier protein E2]-N6-octanoyl-L-lysine => Enzyme N6-(dihydrolipoyl)lysine. [Lipoyl-carrier protein E2]-N6-octanoyl-L-lysine + [Fe-S] cluster scaffold protein carrying a [4Fe-4S]2+ cluster + 2 S-Adenosyl-L-methionine + 2 Reduced [2Fe-2S] ferredoxin + 8 H+ <=> Enzyme N6-(dihydrolipoyl)lysine + [Fe-S] cluster scaffold protein + 2 Hydrogen sulfide + 4 Fe2+ + 2 L-Methionine + 2 5'-Deoxyadenosine + 2 Oxidized [2Fe-2S] ferredoxin (R12423, EC 2.8.1.8). Catalysed by lipoyl synthase: lipA (CYJ47_03910).
(3) From the substrate of step 1: Octanoyl-[acp] => [Glycine cleavage system H]-N6-octanoyl-L-lysine. Octanoyl-[acp] + Glycine cleavage system H <=> [Glycine cleavage system H]-N6-octanoyl-L-lysine + Acyl-carrier protein (R12428, EC 2.3.1.181). Catalysed by lipoyl(octanoyl) transferase: lipB.
(4) [Glycine cleavage system H]-N6-octanoyl-L-lysine => Dihydrolipoylprotein. [Glycine cleavage system H]-N6-octanoyl-L-lysine + [Fe-S] cluster scaffold protein carrying a [4Fe-4S]2+ cluster + 2 S-Adenosyl-L-methionine + 2 Reduced [2Fe-2S] ferredoxin + 8 H+ <=> Dihydrolipoylprotein + [Fe-S] cluster scaffold protein + 2 Hydrogen sulfide + 4 Fe2+ + 2 L-Methionine + 2 5'-Deoxyadenosine + 2 Oxidized [2Fe-2S] ferredoxin (R12424, EC 2.8.1.8). Catalysed by lipoyl synthase: lipA.

Glycine cleavage system (module M00621, complete in this genome)
(1) Glycine + Lipoylprotein <=> [Protein]-S8-aminomethyldihydrolipoyllysine + CO2 (R03425, EC 1.4.4.2). Catalysed by glycine cleavage system P protein (glycine dehydrogenase): gcvP (CYJ47_03935).
(2) [Protein]-S8-aminomethyldihydrolipoyllysine + Tetrahydrofolate <=> Dihydrolipoylprotein + 5,10-Methylenetetrahydrofolate + Ammonia (R04125, EC 2.1.2.10). Catalysed by glycine cleavage system T protein (aminomethyltransferase): gcvT (CYJ47_03930).
(3) Dihydrolipoylprotein <=> Lipoylprotein. Dihydrolipoylprotein + NAD+ <=> Lipoylprotein + NADH + H+ (R03815, EC 1.8.1.4). Catalysed by dihydrolipoyl dehydrogenase: lpdA.
(4) From the substrate of step 2: Glycine + Tetrahydrofolate => Ammonia + 5,10-Methylenetetrahydrofolate. Glycine + Tetrahydrofolate + NAD+ <=> 5,10-Methylenetetrahydrofolate + Ammonia + CO2 + NADH + H+ (R01221, EC 1.4.1.27). Catalysed by glycine cleavage system P protein (glycine dehydrogenase): gcvP; dihydrolipoyl dehydrogenase: lpdA; glycine cleavage system T protein (aminomethyltransferase): gcvT; glycine cleavage system H protein: gcvH (CYJ47_03925).

Further reactions
2-Oxoglutarate + Thiamin diphosphate => 3-Carboxy-1-hydroxypropyl-ThPP. 2-Oxoglutarate + Thiamin diphosphate <=> 3-Carboxy-1-hydroxypropyl-ThPP + CO2 (R00621, EC 1.2.4.2). Catalysed by multifunctional 2-oxoglutarate metabolism enzyme: CYJ47_07890.
3-Carboxy-1-hydroxypropyl-ThPP + Enzyme N6-(lipoyl)lysine <=> [Dihydrolipoyllysine-residue succinyltransferase] S-succinyldihydrolipoyllysine + Thiamin diphosphate (R03316, EC 1.2.4.2). Catalysed by multifunctional 2-oxoglutarate metabolism enzyme: CYJ47_07890.
[Dihydrolipoyllysine-residue succinyltransferase] S-succinyldihydrolipoyllysine => Succinyl-CoA + Enzyme N6-(dihydrolipoyl)lysine. Succinyl-CoA + Enzyme N6-(dihydrolipoyl)lysine <=> CoA + [Dihydrolipoyllysine-residue succinyltransferase] S-succinyldihydrolipoyllysine (R02570, EC 2.3.1.61). Catalysed by multifunctional 2-oxoglutarate metabolism enzyme: CYJ47_07890.
(R)-Lipoate => Lipoyl-AMP. ATP + (R)-Lipoate <=> Diphosphate + Lipoyl-AMP (R07770, EC 6.3.1.20). Catalysed by lipoate---protein ligase: CYJ47_00060.
Octanoic acid => [Lipoyl-carrier protein E2]-N6-octanoyl-L-lysine. ATP + Octanoic acid + Lipoyl-carrier protein E2 <=> [Lipoyl-carrier protein E2]-N6-octanoyl-L-lysine + AMP + Diphosphate (R12429, EC 6.3.1.20). Catalysed by lipoate---protein ligase: CYJ47_00060.
(R)-Lipoate => Lipoylprotein. ATP + (R)-Lipoate + Glycine cleavage system H <=> Lipoylprotein + AMP + Diphosphate (R12433, EC 6.3.1.20). Catalysed by lipoate---protein ligase: CYJ47_00060.
Dihydrolipoate => Dihydrolipoyl-AMP. ATP + Dihydrolipoate <=> Dihydrolipoyl-AMP + Diphosphate (R12434). Catalysed by lipoate---protein ligase: CYJ47_00060.
(R)-Lipoate => Enzyme N6-(lipoyl)lysine. ATP + (R)-Lipoate + Lipoyl-carrier protein E2 <=> Enzyme N6-(lipoyl)lysine + AMP + Diphosphate (R12449, EC 6.3.1.20). Catalysed by lipoate---protein ligase: CYJ47_00060.

Modules complete in this genome
Glycine cleavage system (M00621)
Pyruvate oxidation, pyruvate => acetyl-CoA (M00307)
Lipoic acid biosynthesis, plants and bacteria, octanoyl-ACP => dihydrolipoyl-E2/H (M00881)
